Fatty Acid Metabolism in Rickettsia buchneri ISO7
Subsystem of EMBL GEMs Rickettsia buchneri ISO7, a genome-scale metabolic model of Rickettsia buchneri ISO7. It holds 4 reactions and 1 gene.
The model file names no subsystems; reactions are grouped by the subsystem or pathway that their identifiers have in BiGG, VMH, KEGG or MetaCyc, so a group may be only a fragment of its pathway.

1. Palmitoyl CoA desaturase  n C160CoA   n C161CoA (DESAT16), EC 1.14.19.1
   H+ + NADPH + O2 + Palmitoyl-CoA (n-C16:0CoA) → 2 H2O + Hexadecenoyl-CoA (n-C16:1CoA) + NADP+  (cytosol)
   Genes: WP_008579492.1

2. PLIPA1E160, EC 3.1.1.32
   H2O + Phosphatidylethanolamine (dihexadecanoyl, n-C16:0) → 2-Acyl-sn-glycero-3-phosphoethanolamine (n-C16:0) + H+ + Hexadecanoate (n-C16:0)  (cytosol)

3. PLIPA1E180, EC 3.1.1.32
   H2O + Phosphatidylethanolamine (dioctadecanoyl, n-C18:0) → 2-Acyl-sn-glycero-3-phosphoethanolamine (n-C18:0) + H+ + Octadecanoate (n-C18:0)  (cytosol)

4. Fatty acid oxidation (octadecanoate) (FAO3)
   ATP + 9 CoA + 8 FAD + 8 H2O + 8 NAD+ + Octadecanoate (n-C18:0) → 9 Acetyl-CoA + AMP + 8 FADH2 + 8 H+ + 8 NADH + Diphosphate  (cytosol)